Organism: Herbiconiux ginsengi. Proteins placed by automatic annotation (unreviewed entries).

Sub-pathway: L-kynurenine from L-tryptophan
Step 1 of 2: tryptophan 2,3-dioxygenase (EC 1.13.11.11). Genes: kynA (SAMN05216554_0718, A0A1H3KX94)
  L-tryptophan + O2 = N-formyl-L-kynurenine [RHEA:24536]

Pathway: L-tryptophan degradation via kynurenine pathway (amino-acid degradation) in Herbiconiux ginsengi.
